Phytoene biosynthesis in Saccharomonospora viridis DSM 43017

Class: Carotenoid biosynthesis. Proteins placed by automatic annotation (unreviewed entries).

Other members. Genes: Svir_26420 (C7MTB1), Svir_23110 (C7MXP0)
